One subsystem of EMBL GEMs Cephaloticoccus primus CAG34, a genome-scale metabolic model of Cephaloticoccus primus CAG34: 47 reactions and 39 genes.
The model file names no subsystems; reactions are grouped by the subsystem or pathway that their identifiers have in BiGG, VMH, KEGG or MetaCyc, so a group may be only a fragment of its pathway.

1. S-Propane-1,2-diol facilitated transport
   (S)-Propane-1,2-diol [extracellular space] <-> (S)-Propane-1,2-diol [cytosol]

2. 5-dehydro-D-gluconate reductase, EC 1.1.1.69
   5-Dehydro-D-gluconate + H+ + NADPH <-> D-Gluconate + NADP+  (cytosol)
   Genes: WP_068628606.1

3. Gluconokinase, EC 2.7.1.12
   ATP + D-Gluconate -> 6-Phospho-D-gluconate + ADP + H+  (cytosol)
   Genes: WP_068628287.1

4. Arabinose-5-phosphate isomerase, EC 5.3.1.13
   D-Ribulose 5-phosphate <-> D-Arabinose 5-phosphate  (cytosol)
   Genes: WP_068628753.1

5. Alpha-amylase (periplasm)
   1,4-alpha-D-glucan -> Maltohexaose  (periplasm)

6. N-acetyl-D-mannosamine kinase, EC 2.7.1.60
   N-Acetyl-D-mannosamine + ATP -> N-Acetyl-D-mannosamine 6-phosphate + ADP + H+  (cytosol)
   Genes: WP_082780826.1

7. N-acetylmannosamine 6-phosphate epimerase, EC 5.1.3.9
   N-Acetyl-D-mannosamine 6-phosphate <-> N-Acetyl-D-glucosamine 6-phosphate  (cytosol)

8. L-fucose isomerase, EC 5.3.1.3
   D Arabinose <-> D-Ribulose  (cytosol)
   Genes: WP_068629765.1

9. Glucosamine-6-phosphate deaminase, EC 3.5.99.6
   D-Glucosamine 6-phosphate + H2O -> D-Fructose 6-phosphate + Ammonium  (cytosol)
   Genes: WP_068631348.1

10. Mannose-6-phosphate isomerase, EC 5.3.1.8
   D-Mannose 6-phosphate <-> D-Fructose 6-phosphate  (cytosol)
   Genes: WP_068631386.1

11. D-galactose 1-phosphatase, EC 3.1.3.94
   Alpha-D-Galactose 1-phosphate + H2O -> D-Galactose + Phosphate  (periplasm)
   Genes: WP_068630269.1

12. A-galactosidase (melibiose), EC 3.2.1.22
   H2O + Melibiose -> D-Galactose + D-Glucose  (cytosol)
   Genes: WP_068628326.1 or WP_068629531.1 or WP_082781077.1

13. Galactokinase, EC 2.7.1.6
   ATP + D-Galactose <-> ADP + Alpha-D-Galactose 1-phosphate + H+  (cytosol)
   Genes: WP_068628384.1

14. UDPglucose--hexose-1-phosphate uridylyltransferase, EC 2.7.7.12
   Alpha-D-Galactose 1-phosphate + UDPglucose <-> D-Glucose 1-phosphate + UDPgalactose  (cytosol)
   Genes: WP_082781028.1

15. Maltodextrin phosphorylase (maltopentaose), EC 2.4.1.1
   Maltopentaose + Phosphate <-> D-Glucose 1-phosphate + Maltotetraose  (cytosol)
   Genes: WP_082780955.1

16. Maltodextrin phosphorylase (maltohexaose), EC 2.4.1.1
   Maltohexaose + Phosphate <-> D-Glucose 1-phosphate + Maltopentaose  (cytosol)
   Genes: WP_082780955.1

17. Maltodextrin phosphorylase (maltoheptaose), EC 2.4.1.1
   Maltoheptaose + Phosphate <-> D-Glucose 1-phosphate + Maltohexaose  (cytosol)
   Genes: WP_082780955.1

18. Phosphoglucomutase, EC 5.4.2.5
   D-Glucose 1-phosphate <-> D-Glucose 6-phosphate  (cytosol)
   Genes: WP_068628480.1 or WP_068630248.1 or WP_068630713.1

19. Amylomaltase (maltohexaose), EC 2.4.1.25
   Maltose + Maltohexaose -> D-Glucose + Maltoheptaose  (cytosol)
   Genes: WP_068630156.1

20. Xylose isomerase, EC 5.3.1.5
   D-Glucose <-> D-Fructose  (cytosol)
   Genes: WP_068628181.1

21. Hexokinase (D-fructose:ATP), EC 2.7.1.4
   ATP + D-Fructose -> ADP + D-Fructose 6-phosphate + H+  (cytosol)
   Genes: WP_082780743.1 or WP_082780770.1

22. Amylomaltase (maltopentaose), EC 2.4.1.25
   Maltose + Maltopentaose -> D-Glucose + Maltohexaose  (cytosol)
   Genes: WP_068630156.1

23. Amylomaltase (maltotetraose), EC 2.4.1.25
   Maltose + Maltotetraose -> D-Glucose + Maltopentaose  (cytosol)
   Genes: WP_068630156.1

24. Maltodextrin glucosidase (maltotetraose)
   H2O + Maltotetraose -> D-Glucose + Maltotriose  (cytosol)

25. Amylomaltase (maltotriose), EC 2.4.1.25
   Maltose + Maltotriose -> D-Glucose + Maltotetraose  (cytosol)
   Genes: WP_068630156.1

26. Maltodextrin glucosidase (maltotriose), EC 3.2.1.20
   H2O + Maltotriose -> D-Glucose + Maltose  (cytosol)

27. UDPglucose 4-epimerase, EC 5.1.3.2
   UDPglucose <-> UDPgalactose  (cytosol)
   Genes: WP_068628370.1 or WP_068630104.1

28. Glycerol kinase, EC 2.7.1.30
   ATP + Glycerol -> ADP + Glycerol 3-phosphate + H+  (cytosol)
   Genes: WP_068628168.1

29. Glycerol-3-phosphate dehydrogenase (NADP), EC 1.1.1.94
   Glycerol 3-phosphate + NADP+ <-> Dihydroxyacetone phosphate + H+ + NADPH  (cytosol)
   Genes: WP_068629517.1

30. Glycine transaminase, EC 2.6.1.44
   L-Glutamate + Glyoxylate -> 2-Oxoglutarate + Glycine  (cytosol)
   Genes: WP_068630698.1

31. Glucuronate isomerase (D-glucuronate), EC 5.3.1.12
   D-Glucuronate <-> D-Fructuronate  (cytosol)
   Genes: WP_068628604.1

32. Mannonate oxidoreductase, EC 1.1.1.57
   D-Mannonate + NAD+ <-> D-Fructuronate + H+ + NADH  (cytosol)

33. Glucuronate isomerase (D-galacturonate), EC 5.3.1.12
   D-Galacturonate <-> D-Tagaturonate  (cytosol)
   Genes: WP_068628604.1

34. Hydroxypyruvate isomerase, EC 5.3.1.22
   Hydroxypyruvate <-> 2-Hydroxy-3-oxopropanoate  (cytosol)
   Genes: WP_082780831.1 or WP_082780980.1

35. Tartronate semialdehyde reductase, EC 1.1.1.60
   2-Hydroxy-3-oxopropanoate + H+ + NADH <-> (R)-Glycerate + NAD+  (cytosol)

36. Hydroxypyruvate reductase (NADH), EC 1.1.1.81
   H+ + Hydroxypyruvate + NADH -> (R)-Glycerate + NAD+  (cytosol)
   Genes: WP_068629944.1

37. Ketoinositol reductase
   Myo-Inositol + NADP+ <-> H+ + NADPH + 2-Inosose  (cytosol)
   Genes: WP_068631232.1 or WP_082780938.1

38. B-galactosidase, EC 3.2.1.23
   H2O + Lactose -> D-Galactose + D-Glucose  (cytosol)
   Genes: WP_082780892.1 or WP_082781034.1

39. B-galactosidase, EC 3.2.1.23
   H2O + Lactose -> D-Galactose + D-Glucose  (periplasm)
   Genes: WP_082781034.1

40. 2-methylcitrate dehydratase, EC 4.2.1.79
   2-Methylcitrate -> Cis-2-Methylaconitate + H2O  (cytosol)

41. 2-methylisocitrate dehydratase, EC 4.2.1.99
   Cis-2-Methylaconitate + H2O <-> Methylisocitrate  (cytosol)
   Genes: WP_068629925.1

42. D-mannonate hydrolyase, EC 4.2.1.8
   D-Mannonate -> 2-Dehydro-3-deoxy-D-gluconate + H2O  (cytosol)
   Genes: WP_068630994.1

43. 2-dehydro-3-deoxygluconokinase, EC 2.7.1.45
   2-Dehydro-3-deoxy-D-gluconate + ATP -> 2-Dehydro-3-deoxy-D-gluconate 6-phosphate + ADP + H+  (cytosol)
   Genes: WP_068630973.1

44. Phosphomannomutase, EC 5.4.2.8
   D-Mannose 1-phosphate <-> D-Mannose 6-phosphate  (cytosol)
   Genes: WP_068628739.1 or WP_068630248.1

45. 3-methyl-2-oxobutanoate dehydrogenase (ferredoxin)
   3-Methyl-2-oxobutanoate + CoA + Ferredoxin (oxidized form 4:2) <-> CO2 + H+ + Isobutyryl-CoA + Ferredoxin (reduced form 4:2)  (cytosol)

46. Xylose isomerase, EC 5.3.1.5
   D-Xylose <-> D-Xylulose  (cytosol)
   Genes: WP_068628181.1

47. Xylulokinase, EC 2.7.1.17
   ATP + D-Xylulose -> ADP + H+ + D-Xylulose 5-phosphate  (cytosol)
   Genes: WP_068630071.1

Subsystem: Alternate Carbon Metabolism